Glycerophospholipid metabolism in Aureimonas ureilytica NS365
Subsystem of EMBL GEMs Aureimonas ureilytica NS365, a genome-scale metabolic model of Aureimonas ureilytica NS365. It holds 145 reactions and 19 genes.
The model file names no subsystems; reactions are grouped by the subsystem or pathway that their identifiers have in BiGG, VMH, KEGG or MetaCyc, so a group may be only a fragment of its pathway.

1. Acyl-(acyl carrier protein):phosphate acyltransferase (C12:0)
   Dodecanoyl-ACP (n-C12:0ACP) + H+ + Phosphate => Acyl carrier protein + Dodecanoly-phosphate (n-C12:0)  (cytosol)
   Genes: WP_082640520.1 or (WP_026358398.1 and WP_082640520.1)

2. Acyl-phosphate:glycerol-3-phosphate acyltransferase (C12:0)
   Dodecanoly-phosphate (n-C12:0) + Glycerol 3-phosphate => 1-dodecanoyl-sn-glycerol 3-phosphate + H+ + Phosphate  (cytosol)
   Genes: WP_058598290.1

3. 1-tetradecanoyl-sn-glycerol 3-phosphate O-acyltransferase (n-C12:0), EC 2.3.1.51
   1-dodecanoyl-sn-glycerol 3-phosphate + Dodecanoyl-ACP (n-C12:0ACP) => Acyl carrier protein + 1,2-didodecanoyl-sn-glycerol 3-phosphate  (cytosol)
   Genes: WP_058598614.1

4. CDP-diacylglycerol synthetase (n-C12:0), EC 2.7.7.41
   CTP + H+ + 1,2-didodecanoyl-sn-glycerol 3-phosphate => CDP-1,2-didodecanoylglycerol + Diphosphate  (cytosol)
   Genes: WP_058598379.1

5. CDP-Diacylglycerol pyrophostatase (n-C12:0), EC 3.6.1.26
   CDP-1,2-didodecanoylglycerol + H2O => CMP + 2 H+ + 1,2-didodecanoyl-sn-glycerol 3-phosphate  (cytosol)
   Genes: WP_058598708.1

6. Phosphatidate phosphatase (n-C12:0)
   H2O + 1,2-didodecanoyl-sn-glycerol 3-phosphate => 1,2-Diacyl-sn-glycerol (didodecanoyl, n-C12:0) + Phosphate  (cytosol)

7. Diacylglycerol kinase (n-C12:0)
   1,2-Diacyl-sn-glycerol (didodecanoyl, n-C12:0) + ATP => ADP + H+ + 1,2-didodecanoyl-sn-glycerol 3-phosphate  (cytosol)
   Genes: WP_058600025.1

8. Phosphatidylglycerol synthase (n-C12:0), EC 2.7.8.5
   CDP-1,2-didodecanoylglycerol + Glycerol 3-phosphate => CMP + H+ + Phosphatidylglycerophosphate (didodecanoyl, n-C12:0)  (cytosol)
   Genes: WP_058599792.1

9. Phosphatidylserine syntase (n-C12:0), EC 2.7.8.8
   CDP-1,2-didodecanoylglycerol + L-Serine => CMP + H+ + Phosphatidylserine (didodecanoyl, n-C12:0)  (cytosol)

10. Phosphatidylserine decarboxylase (n-C12:0), EC 4.1.1.65
   H+ + Phosphatidylserine (didodecanoyl, n-C12:0) => CO2 + Phosphatidylethanolamine (didodecanoyl, n-C12:0)  (cytosol)
   Genes: WP_058599820.1

11. Acyl-(acyl carrier protein):phosphate acyltransferase (C14:0)
   H+ + Myristoyl-ACP (n-C14:0ACP) + Phosphate => Acyl carrier protein + Tetradecanoyl-phosphate (n-C14:0)  (cytosol)
   Genes: WP_082640520.1 or (WP_026358398.1 and WP_082640520.1)

12. Acyl-phosphate:glycerol-3-phosphate acyltransferase (C14:0)
   Glycerol 3-phosphate + Tetradecanoyl-phosphate (n-C14:0) => 1-tetradecanoyl-sn-glycerol 3-phosphate + H+ + Phosphate  (cytosol)
   Genes: WP_058598290.1

13. 1-tetradecanoyl-sn-glycerol 3-phosphate O-acyltransferase (n-C14:0), EC 2.3.1.51
   1-tetradecanoyl-sn-glycerol 3-phosphate + Myristoyl-ACP (n-C14:0ACP) => Acyl carrier protein + 1,2-ditetradecanoyl-sn-glycerol 3-phosphate  (cytosol)
   Genes: WP_058598614.1

14. CDP-diacylglycerol synthetase (n-C14:0), EC 2.7.7.41
   CTP + H+ + 1,2-ditetradecanoyl-sn-glycerol 3-phosphate => CDP-1,2-ditetradecanoylglycerol + Diphosphate  (cytosol)
   Genes: WP_058598379.1

15. CDP-Diacylglycerol pyrophostatase (n-C14:0), EC 3.6.1.26
   CDP-1,2-ditetradecanoylglycerol + H2O => CMP + 2 H+ + 1,2-ditetradecanoyl-sn-glycerol 3-phosphate  (cytosol)
   Genes: WP_058598708.1

16. Phosphatidate phosphatase (n-C14:0)
   H2O + 1,2-ditetradecanoyl-sn-glycerol 3-phosphate => 1,2-Diacyl-sn-glycerol (ditetradecanoyl, n-C14:0) + Phosphate  (cytosol)

17. Diacylglycerol kinase (n-C14:0)
   1,2-Diacyl-sn-glycerol (ditetradecanoyl, n-C14:0) + ATP => ADP + H+ + 1,2-ditetradecanoyl-sn-glycerol 3-phosphate  (cytosol)
   Genes: WP_058600025.1

18. Phosphatidylglycerol synthase (n-C14:0)
   CDP-1,2-ditetradecanoylglycerol + Glycerol 3-phosphate => CMP + H+ + Phosphatidylglycerophosphate (ditetradecanoyl, n-C14:0)  (cytosol)
   Genes: WP_058599792.1

19. Phosphatidylserine syntase (n-C14:0)
   CDP-1,2-ditetradecanoylglycerol + L-Serine => CMP + H+ + Phosphatidylserine (ditetradecanoyl, n-C14:0)  (cytosol)

20. Phosphatidylserine decarboxylase (n-C14:0)
   H+ + Phosphatidylserine (ditetradecanoyl, n-C14:0) => CO2 + Phosphatidylethanolamine (ditetradecanoyl, n-C14:0)  (cytosol)
   Genes: WP_058599820.1

21. Acyl-(acyl carrier protein):phosphate acyltransferase (C14:1)
   H+ + Phosphate + Cis-tetradec-7-enoyl-[acyl-carrier protein] (n-C14:1) => Acyl carrier protein + Tetradecanoyl-phosphate (n-C14:1)  (cytosol)
   Genes: WP_082640520.1 or (WP_026358398.1 and WP_082640520.1)

22. Acyl-phosphate:glycerol-3-phosphate acyltransferase (C14:1)
   Glycerol 3-phosphate + Tetradecanoyl-phosphate (n-C14:1) => 1-tetradec-7-enoyl-sn-glycerol 3-phosphate + H+ + Phosphate  (cytosol)
   Genes: WP_058598290.1

23. 1-tetradec-7-enoyl-sn-glycerol 3-phosphate O-acyltransferase (n-C14:1), EC 2.3.1.51
   1-tetradec-7-enoyl-sn-glycerol 3-phosphate + Cis-tetradec-7-enoyl-[acyl-carrier protein] (n-C14:1) => Acyl carrier protein + 1,2-ditetradec-7-enoyl-sn-glycerol 3-phosphate  (cytosol)
   Genes: WP_058598614.1

24. CDP-diacylglycerol synthetase (n-C14:1), EC 2.7.7.41
   CTP + H+ + 1,2-ditetradec-7-enoyl-sn-glycerol 3-phosphate => CDP-1,2-ditetradec-7-enoylglycerol + Diphosphate  (cytosol)
   Genes: WP_058598379.1

25. CDP-Diacylglycerol pyrophostatase (n-C14:1), EC 3.6.1.26
   CDP-1,2-ditetradec-7-enoylglycerol + H2O => CMP + 2 H+ + 1,2-ditetradec-7-enoyl-sn-glycerol 3-phosphate  (cytosol)
   Genes: WP_058598708.1

26. Phosphatidylglycerol synthase (n-C14:1)
   CDP-1,2-ditetradec-7-enoylglycerol + Glycerol 3-phosphate => CMP + H+ + Phosphatidylglycerophosphate (ditetradec-7-enoyl, n-C14:1)  (cytosol)
   Genes: WP_058599792.1

27. Phosphatidylserine syntase (n-C14:1)
   CDP-1,2-ditetradec-7-enoylglycerol + L-Serine => CMP + H+ + Phosphatidylserine (ditetradec-7-enoyl, n-C14:1)  (cytosol)

28. Phosphatidylserine decarboxylase (n-C14:1)
   H+ + Phosphatidylserine (ditetradec-7-enoyl, n-C14:1) => CO2 + Phosphatidylethanolamine (ditetradec-7-enoyl, n-C14:1)  (cytosol)
   Genes: WP_058599820.1

29. Acyl-(acyl carrier protein):phosphate acyltransferase (C16:0)
   H+ + Palmitoyl-ACP (n-C16:0ACP) + Phosphate => Acyl carrier protein + Hexadecanoyl-phosphate (n-C16:0)  (cytosol)
   Genes: WP_082640520.1 or (WP_026358398.1 and WP_082640520.1)

30. Acyl-phosphate:glycerol-3-phosphate acyltransferase (C16:0)
   Glycerol 3-phosphate + Hexadecanoyl-phosphate (n-C16:0) => 1-hexadecanoyl-sn-glycerol 3-phosphate + H+ + Phosphate  (cytosol)
   Genes: WP_058598290.1

31. 1-hexadecanoyl-sn-glycerol 3-phosphate O-acyltransferase (n-C16:0), EC 2.3.1.51
   1-hexadecanoyl-sn-glycerol 3-phosphate + Palmitoyl-ACP (n-C16:0ACP) => Acyl carrier protein + 1,2-dihexadecanoyl-sn-glycerol 3-phosphate  (cytosol)
   Genes: WP_058598614.1

32. CDP-diacylglycerol synthetase (n-C16:0), EC 2.7.7.41
   CTP + H+ + 1,2-dihexadecanoyl-sn-glycerol 3-phosphate => CDP-1,2-dihexadecanoylglycerol + Diphosphate  (cytosol)
   Genes: WP_058598379.1

33. CDP-Diacylglycerol pyrophostatase (n-C16:0), EC 3.6.1.26
   CDP-1,2-dihexadecanoylglycerol + H2O => CMP + 2 H+ + 1,2-dihexadecanoyl-sn-glycerol 3-phosphate  (cytosol)
   Genes: WP_058598708.1

34. Phosphatidate phosphatase (n-C16:0), EC 3.1.3.4
   H2O + 1,2-dihexadecanoyl-sn-glycerol 3-phosphate => 1,2-Diacyl-sn-glycerol (dihexadecanoyl, n-C16:0) + Phosphate  (cytosol)
   Genes: WP_058600976.1

35. Diacylglycerol kinase (n-C16:0), EC 2.7.1.107
   1,2-Diacyl-sn-glycerol (dihexadecanoyl, n-C16:0) + ATP => ADP + H+ + 1,2-dihexadecanoyl-sn-glycerol 3-phosphate  (cytosol)
   Genes: WP_058600025.1

36. CDPPT160
   CDP-1,2-dihexadecanoylglycerol + Myo-Inositol => CMP + H+ + Phosphatidyl 1D myo inositol  (cytosol)

37. Phosphatidylglycerol synthase (n-C16:0), EC 2.7.8.5
   CDP-1,2-dihexadecanoylglycerol + Glycerol 3-phosphate => CMP + H+ + Phosphatidylglycerophosphate (dihexadecanoyl, n-C16:0)  (cytosol)
   Genes: WP_058599792.1

38. Phosphatidylserine syntase (n-C16:0), EC 2.7.8.8
   CDP-1,2-dihexadecanoylglycerol + L-Serine => CMP + H+ + Phosphatidylserine (dihexadecanoyl, n-C16:0)  (cytosol)
   Genes: WP_058599819.1

39. Phosphatidylserine decarboxylase (n-C16:0), EC 4.1.1.65
   H+ + Phosphatidylserine (dihexadecanoyl, n-C16:0) => CO2 + Phosphatidylethanolamine (dihexadecanoyl, n-C16:0)  (cytosol)
   Genes: WP_058599820.1

40. Acyl-(acyl carrier protein):phosphate acyltransferase (C16:1)
   H+ + Cis-hexadec-9-enoyl-[acyl-carrier protein] (n-C16:1) + Phosphate => Acyl carrier protein + Hexadecanoyl-phosphate (n-C16:1)  (cytosol)
   Genes: WP_082640520.1 or (WP_026358398.1 and WP_082640520.1)

41. Acyl-phosphate:glycerol-3-phosphate acyltransferase (C16:1)
   Glycerol 3-phosphate + Hexadecanoyl-phosphate (n-C16:1) => 1-hexadec-9-enoyl-sn-glycerol 3-phosphate + H+ + Phosphate  (cytosol)
   Genes: WP_058598290.1

42. 1-hexadec-7-enoyl-sn-glycerol 3-phosphate O-acyltransferase (n-C16:1), EC 2.3.1.51
   1-hexadec-9-enoyl-sn-glycerol 3-phosphate + Cis-hexadec-9-enoyl-[acyl-carrier protein] (n-C16:1) => Acyl carrier protein + 1,2-dihexadec-9-enoyl-sn-glycerol 3-phosphate  (cytosol)
   Genes: WP_058598614.1

43. CDP-diacylglycerol synthetase (n-C16:1), EC 2.7.7.41
   CTP + H+ + 1,2-dihexadec-9-enoyl-sn-glycerol 3-phosphate => CDP-1,2-dihexadec-9-enoylglycerol + Diphosphate  (cytosol)
   Genes: WP_058598379.1

44. CDP-Diacylglycerol pyrophostatase (n-C16:1), EC 3.6.1.26
   CDP-1,2-dihexadec-9-enoylglycerol + H2O => CMP + 2 H+ + 1,2-dihexadec-9-enoyl-sn-glycerol 3-phosphate  (cytosol)
   Genes: WP_058598708.1

45. Phosphatidylglycerol synthase (n-C16:1), EC 2.7.8.5
   CDP-1,2-dihexadec-9-enoylglycerol + Glycerol 3-phosphate => CMP + H+ + Phosphatidylglycerophosphate (dihexadec-9-enoyl, n-C16:1)  (cytosol)
   Genes: WP_058599792.1

46. Phosphatidylserine syntase (n-C16:1), EC 2.7.8.8
   CDP-1,2-dihexadec-9-enoylglycerol + L-Serine => CMP + H+ + Phosphatidylserine (dihexadec-9-enoyl, n-C16:1)  (cytosol)

47. Phosphatidylserine decarboxylase (n-C16:1), EC 4.1.1.65
   H+ + Phosphatidylserine (dihexadec-9-enoyl, n-C16:1) => CO2 + Phosphatidylethanolamine (dihexadec-9enoyl, n-C16:1)  (cytosol)
   Genes: WP_058599820.1

48. Acyl-(acyl carrier protein):phosphate acyltransferase (C18:0)
   H+ + Octadecanoyl-ACP (n-C18:0ACP) + Phosphate => Acyl carrier protein + Octadecanoyl-phosphate (n-C18:0)  (cytosol)
   Genes: WP_082640520.1 or (WP_026358398.1 and WP_082640520.1)

49. Acyl-phosphate:glycerol-3-phosphate acyltransferase (C18:0)
   Glycerol 3-phosphate + Octadecanoyl-phosphate (n-C18:0) => 1-octadecanoyl-sn-glycerol 3-phosphate + H+ + Phosphate  (cytosol)
   Genes: WP_058598290.1

50. 1-octadecanoyl-sn-glycerol 3-phosphate O-acyltransferase (n-C18:0), EC 2.3.1.51
   1-octadecanoyl-sn-glycerol 3-phosphate + Octadecanoyl-ACP (n-C18:0ACP) => Acyl carrier protein + 1,2-dioctadecanoyl-sn-glycerol 3-phosphate  (cytosol)
   Genes: WP_058598614.1

51. CDP-diacylglycerol synthetase (n-C18:0), EC 2.7.7.41
   CTP + H+ + 1,2-dioctadecanoyl-sn-glycerol 3-phosphate => CDP-1,2-dioctadecanoylglycerol + Diphosphate  (cytosol)
   Genes: WP_058598379.1

52. CDP-Diacylglycerol pyrophostatase (n-C18:0), EC 3.6.1.26
   CDP-1,2-dioctadecanoylglycerol + H2O => CMP + 2 H+ + 1,2-dioctadecanoyl-sn-glycerol 3-phosphate  (cytosol)
   Genes: WP_058598708.1

53. Phosphatidate phosphatase (n-C18:0)
   H2O + 1,2-dioctadecanoyl-sn-glycerol 3-phosphate => 1,2-Diacyl-sn-glycerol (dioctadecanoyl, n-C18:0) + Phosphate  (cytosol)

54. Diacylglycerol kinase (n-C18:0)
   1,2-Diacyl-sn-glycerol (dioctadecanoyl, n-C18:0) + ATP => ADP + H+ + 1,2-dioctadecanoyl-sn-glycerol 3-phosphate  (cytosol)
   Genes: WP_058600025.1

55. Phosphatidylglycerol synthase (n-C18:0), EC 2.7.8.5
   CDP-1,2-dioctadecanoylglycerol + Glycerol 3-phosphate => CMP + H+ + Phosphatidylglycerophosphate (dioctadecanoyl, n-C18:0)  (cytosol)
   Genes: WP_058599792.1

56. Phosphatidylserine syntase (n-C18:0), EC 2.7.8.8
   CDP-1,2-dioctadecanoylglycerol + L-Serine => CMP + H+ + Phosphatidylserine (dioctadecanoyl, n-C18:0)  (cytosol)
   Genes: WP_058599819.1

57. Phosphatidylserine decarboxylase (n-C18:0), EC 4.1.1.65
   H+ + Phosphatidylserine (dioctadecanoyl, n-C18:0) => CO2 + Phosphatidylethanolamine (dioctadecanoyl, n-C18:0)  (cytosol)
   Genes: WP_058599820.1

58. Acyl-(acyl carrier protein):phosphate acyltransferase (C18:1)
   H+ + Cis-octadec-11-enoyl-[acyl-carrier protein] (n-C18:1) + Phosphate => Acyl carrier protein + Octadecanoyl-phosphate (n-C18:1)  (cytosol)
   Genes: WP_082640520.1 or (WP_026358398.1 and WP_082640520.1)

59. Acyl-phosphate:glycerol-3-phosphate acyltransferase (C18:1)
   Glycerol 3-phosphate + Octadecanoyl-phosphate (n-C18:1) => 1-octadec-11-enoyl-sn-glycerol 3-phosphate + H+ + Phosphate  (cytosol)
   Genes: WP_058598290.1

60. 1-octadec-7-enoyl-sn-glycerol 3-phosphate O-acyltransferase (n-C18:1), EC 2.3.1.51
   1-octadec-11-enoyl-sn-glycerol 3-phosphate + Cis-octadec-11-enoyl-[acyl-carrier protein] (n-C18:1) => Acyl carrier protein + 1,2-dioctadec-11-enoyl-sn-glycerol 3-phosphate  (cytosol)
   Genes: WP_058598614.1

61. CDP-diacylglycerol synthetase (n-C18:1), EC 2.7.7.41
   CTP + H+ + 1,2-dioctadec-11-enoyl-sn-glycerol 3-phosphate => CDP-1,2-dioctadec-11-enoylglycerol + Diphosphate  (cytosol)
   Genes: WP_058598379.1

62. CDP-Diacylglycerol pyrophostatase (n-C18:1), EC 3.6.1.26
   CDP-1,2-dioctadec-11-enoylglycerol + H2O => CMP + 2 H+ + 1,2-dioctadec-11-enoyl-sn-glycerol 3-phosphate  (cytosol)
   Genes: WP_058598708.1

63. Phosphatidylglycerol synthase (n-C18:1), EC 2.7.8.5
   CDP-1,2-dioctadec-11-enoylglycerol + Glycerol 3-phosphate => CMP + H+ + Phosphatidylglycerophosphate (dioctadec-11-enoyl, n-C18:1)  (cytosol)
   Genes: WP_058599792.1

64. Phosphatidylserine syntase (n-C18:1), EC 2.7.8.8
   CDP-1,2-dioctadec-11-enoylglycerol + L-Serine => CMP + H+ + Phosphatidylserine (dioctadec-11-enoyl, n-C18:1)  (cytosol)

65. Phosphatidylserine decarboxylase (n-C18:1), EC 4.1.1.65
   H+ + Phosphatidylserine (dioctadec-11-enoyl, n-C18:1) => CO2 + Phosphatidylethanolamine (dioctadec-11-enoyl, n-C18:1)  (cytosol)
   Genes: WP_058599820.1

66. Aldose reductase (acetol)
   Acetol + H+ + NADH => (R)-Propane-1,2-diol + NAD+  (cytosol)
   Genes: WP_058601975.1

67. Diacylglycerol kinase (n-C14:1)
   1,2-Diacyl-sn-glycerol (ditetradec-7-enoyl, n-C14:1) + ATP => ADP + H+ + 1,2-ditetradec-7-enoyl-sn-glycerol 3-phosphate  (cytosol)
   Genes: WP_058600025.1

68. Diacylglycerol kinase (n-C16:1)
   1,2-Diacyl-sn-glycerol (dihexadec-9-enoyl, n-C16:1) + ATP => ADP + H+ + 1,2-dihexadec-9-enoyl-sn-glycerol 3-phosphate  (cytosol)
   Genes: WP_058600025.1

69. Diacylglycerol kinase (n-C18:1)
   1,2-Diacyl-sn-glycerol (dioctadec-11-enoyl, n-C18:1) + ATP => ADP + H+ + 1,2-dioctadec-11-enoyl-sn-glycerol 3-phosphate  (cytosol)
   Genes: WP_058600025.1

70. Glycerophosphodiester phosphodiesterase (Glycerophosphocholine), EC 3.1.4.46
   Sn-Glycero-3-phosphocholine + H2O => Choline + Glycerol 3-phosphate + H+  (cytosol)
   Genes: WP_058598386.1 or WP_058600251.1

71. Glycerol-3-phosphate dehydrogenase (NAD), EC 1.1.1.94
   Glycerol 3-phosphate + NAD+ <=> Dihydroxyacetone phosphate + H+ + NADH  (cytosol)
   Genes: WP_058599410.1

72. Glycerol-3-phosphate dehydrogenase (NADP), EC 1.1.1.94
   Dihydroxyacetone phosphate + H+ + NADPH => Glycerol 3-phosphate + NADP+  (cytosol)
   Genes: WP_058599410.1

73. Glycerophosphodiester phosphodiesterase (Glycerophosphoserine), EC 3.1.4.46
   Glycerophosphoserine + H2O => Glycerol 3-phosphate + H+ + L-Serine  (cytosol)
   Genes: WP_058600251.1

74. Glycerophosphodiester phosphodiesterase (Glycerophosphoinositol), EC 3.1.4.44
   Sn-Glycero-3-phospho-1-inositol + H2O => Glycerol 3-phosphate + H+ + Myo-Inositol  (cytosol)
   Genes: WP_058600251.1

75. Lysophospholipase L2 (2-acylglycerophosphoethanolamine, n-C12:0)
   2-Acyl-sn-glycero-3-phosphoethanolamine (n-C12:0) + H2O => Dodecanoate (n-C12:0) + Sn-Glycero-3-phosphoethanolamine + H+  (cytosol)
   Genes: WP_082684542.1

76. 2-acyl-glycerophospho-ethanolamine acyltransferase (n-C12:0)
   2-Acyl-sn-glycero-3-phosphoethanolamine (n-C12:0) + ATP + Dodecanoate (n-C12:0) => AMP + Phosphatidylethanolamine (didodecanoyl, n-C12:0) + Diphosphate  (cytosol)
   Genes: WP_058600142.1

77. 2-acyl-glycerophospho-glycerol acyltransferase (n-C12:0)
   2-Acyl-sn-glycero-3-phosphoglycerol (n-C12:0) + ATP + Dodecanoate (n-C12:0) => AMP + Phosphatidylglycerol (didodecanoyl, n-C12:0) + Diphosphate  (cytosol)
   Genes: WP_058600142.1

78. Glycerophosphodiester phosphodiesterase (Glycerophosphoethanolamine), EC 3.1.4.46
   Sn-Glycero-3-phosphoethanolamine + H2O => Ethanolamine + Glycerol 3-phosphate + H+  (cytosol)
   Genes: WP_058598386.1 or WP_058600251.1

79. Lysophospholipase L2 (2-acylglycerophosphoethanolamine, n-C14:0)
   2-Acyl-sn-glycero-3-phosphoethanolamine (n-C14:0) + H2O => Sn-Glycero-3-phosphoethanolamine + H+ + Tetradecanoate (n-C14:0)  (cytosol)
   Genes: WP_082684542.1

80. 2-acyl-glycerophospho-ethanolamine acyltransferase (n-C14:0)
   2-Acyl-sn-glycero-3-phosphoethanolamine (n-C14:0) + ATP + Tetradecanoate (n-C14:0) => AMP + Phosphatidylethanolamine (ditetradecanoyl, n-C14:0) + Diphosphate  (cytosol)
   Genes: WP_058600142.1

81. 2-acyl-glycerophospho-glycerol acyltransferase (n-C14:0)
   2-Acyl-sn-glycero-3-phosphoglycerol (n-C14:0) + ATP + Tetradecanoate (n-C14:0) => AMP + Phosphatidylglycerol (ditetradecanoyl, n-C14:0) + Diphosphate  (cytosol)
   Genes: WP_058600142.1

82. Lysophospholipase L2 (2-acylglycerophosphoethanolamine, n-C14:1)
   2-Acyl-sn-glycero-3-phosphoethanolamine (n-C14:1) + H2O => Sn-Glycero-3-phosphoethanolamine + H+ + Tetradecenoate (n-C14:1)  (cytosol)
   Genes: WP_082684542.1

83. 2-acyl-glycerophospho-ethanolamine acyltransferase (n-C14:1)
   2-Acyl-sn-glycero-3-phosphoethanolamine (n-C14:1) + ATP + Tetradecenoate (n-C14:1) => AMP + Phosphatidylethanolamine (ditetradec-7-enoyl, n-C14:1) + Diphosphate  (cytosol)
   Genes: WP_058600142.1

84. 2-acyl-glycerophospho-glycerol acyltransferase (n-C14:1)
   2-Acyl-sn-glycero-3-phosphoglycerol (n-C14:1) + ATP + Tetradecenoate (n-C14:1) => AMP + Phosphatidylglycerol (ditetradec-7-enoyl, n-C14:1) + Diphosphate  (cytosol)
   Genes: WP_058600142.1

85. Lysophospholipase L2 (2-acylglycerophosphoethanolamine, n-C16:0), EC 3.1.1.5
   2-Acyl-sn-glycero-3-phosphoethanolamine (n-C16:0) + H2O => Sn-Glycero-3-phosphoethanolamine + H+ + Hexadecanoate (n-C16:0)  (cytosol)
   Genes: WP_082684542.1 or WP_082684568.1

86. 2-acyl-glycerophospho-ethanolamine acyltransferase (n-C16:0), EC 2.3.1.40
   2-Acyl-sn-glycero-3-phosphoethanolamine (n-C16:0) + ATP + Hexadecanoate (n-C16:0) => AMP + Phosphatidylethanolamine (dihexadecanoyl, n-C16:0) + Diphosphate  (cytosol)
   Genes: WP_058600142.1

87. 2-acyl-glycerophospho-glycerol acyltransferase (n-C16:0)
   2-Acyl-sn-glycero-3-phosphoglycerol (n-C16:0) + ATP + Hexadecanoate (n-C16:0) => AMP + Phosphatidylglycerol (dihexadecanoyl, n-C16:0) + Diphosphate  (cytosol)
   Genes: WP_058600142.1

88. Lysophospholipase L2 (2-acylglycerophosphoethanolamine, n-C16:1)
   2-Acyl-sn-glycero-3-phosphoethanolamine (n-C16:1) + H2O => Sn-Glycero-3-phosphoethanolamine + H+ + Hexadecenoate (n-C16:1)  (cytosol)
   Genes: WP_082684542.1

89. 2-acyl-glycerophospho-ethanolamine acyltransferase (n-C16:1)
   2-Acyl-sn-glycero-3-phosphoethanolamine (n-C16:1) + ATP + Hexadecenoate (n-C16:1) => AMP + Phosphatidylethanolamine (dihexadec-9enoyl, n-C16:1) + Diphosphate  (cytosol)
   Genes: WP_058600142.1

90. 2-acyl-glycerophospho-glycerol acyltransferase (n-C16:1)
   2-Acyl-sn-glycero-3-phosphoglycerol (n-C16:1) + ATP + Hexadecenoate (n-C16:1) => AMP + Phosphatidylglycerol (dihexadec-9-enoyl, n-C16:1) + Diphosphate  (cytosol)
   Genes: WP_058600142.1

91. Lysophospholipase L2 (2-acylglycerophosphoethanolamine, n-C18:0), EC 3.1.1.5
   2-Acyl-sn-glycero-3-phosphoethanolamine (n-C18:0) + H2O => Sn-Glycero-3-phosphoethanolamine + H+ + Octadecanoate (n-C18:0)  (cytosol)
   Genes: WP_082684542.1 or WP_082684568.1

92. 2-acyl-glycerophospho-ethanolamine acyltransferase (n-C18:0), EC 2.3.1.40
   2-Acyl-sn-glycero-3-phosphoethanolamine (n-C18:0) + ATP + Octadecanoate (n-C18:0) => AMP + Phosphatidylethanolamine (dioctadecanoyl, n-C18:0) + Diphosphate  (cytosol)
   Genes: WP_058600142.1

93. 2-acyl-glycerophospho-glycerol acyltransferase (n-C18:0)
   2-Acyl-sn-glycero-3-phosphoglycerol (n-C18:0) + ATP + Octadecanoate (n-C18:0) => AMP + Phosphatidylglycerol (dioctadecanoyl, n-C18:0) + Diphosphate  (cytosol)
   Genes: WP_058600142.1

94. Lysophospholipase L2 (2-acylglycerophosphoethanolamine, n-C18:1)
   2-Acyl-sn-glycero-3-phosphoethanolamine (n-C18:1) + H2O => Sn-Glycero-3-phosphoethanolamine + H+ + Octadecenoate (n-C18:1)  (cytosol)
   Genes: WP_082684542.1

95. 2-acyl-glycerophospho-ethanolamine acyltransferase (n-C18:1)
   2-Acyl-sn-glycero-3-phosphoethanolamine (n-C18:1) + ATP + Octadecenoate (n-C18:1) => AMP + Phosphatidylethanolamine (dioctadec-11-enoyl, n-C18:1) + Diphosphate  (cytosol)
   Genes: WP_058600142.1

96. 2-acyl-glycerophospho-glycerol acyltransferase (n-C18:1)
   2-Acyl-sn-glycero-3-phosphoglycerol (n-C18:1) + ATP + Octadecenoate (n-C18:1) => AMP + Phosphatidylglycerol (dioctadec-11-enoyl, n-C18:1) + Diphosphate  (cytosol)
   Genes: WP_058600142.1

97. Lysophospholipase L2 (2-acylglycerophosphoglycerol, n-C12:0)
   2-Acyl-sn-glycero-3-phosphoglycerol (n-C12:0) + H2O => Dodecanoate (n-C12:0) + Glycerophosphoglycerol + H+  (cytosol)
   Genes: WP_082684542.1

98. Glycerophosphodiester phosphodiesterase (Glycerophosphoglycerol), EC 3.1.4.46
   Glycerophosphoglycerol + H2O => Glycerol + Glycerol 3-phosphate + H+  (cytosol)
   Genes: WP_058600251.1

99. Lysophospholipase L2 (2-acylglycerophosphoglycerol, n-C14:0)
   2-Acyl-sn-glycero-3-phosphoglycerol (n-C14:0) + H2O => Glycerophosphoglycerol + H+ + Tetradecanoate (n-C14:0)  (cytosol)
   Genes: WP_082684542.1

100. Lysophospholipase L2 (2-acylglycerophosphoglycerol, n-C14:1)
   2-Acyl-sn-glycero-3-phosphoglycerol (n-C14:1) + H2O => Glycerophosphoglycerol + H+ + Tetradecenoate (n-C14:1)  (cytosol)
   Genes: WP_082684542.1

101. Lysophospholipase L2 (2-acylglycerophosphoglycerol, n-C16:0)
   2-Acyl-sn-glycero-3-phosphoglycerol (n-C16:0) + H2O => Glycerophosphoglycerol + H+ + Hexadecanoate (n-C16:0)  (cytosol)
   Genes: WP_082684542.1

102. Lysophospholipase L2 (2-acylglycerophosphoglycerol, n-C16:1)
   2-Acyl-sn-glycero-3-phosphoglycerol (n-C16:1) + H2O => Glycerophosphoglycerol + H+ + Hexadecenoate (n-C16:1)  (cytosol)
   Genes: WP_082684542.1

103. Lysophospholipase L2 (2-acylglycerophosphoglycerol, n-C18:0)
   2-Acyl-sn-glycero-3-phosphoglycerol (n-C18:0) + H2O => Glycerophosphoglycerol + H+ + Octadecanoate (n-C18:0)  (cytosol)
   Genes: WP_082684542.1

104. Lysophospholipase L2 (2-acylglycerophosphoglycerol, n-C18:1)
   2-Acyl-sn-glycero-3-phosphoglycerol (n-C18:1) + H2O => Glycerophosphoglycerol + H+ + Octadecenoate (n-C18:1)  (cytosol)
   Genes: WP_082684542.1

105. Phosphatidate phosphatase (periplasmic, n-C14:1)
   H2O + 1,2-ditetradec-7-enoyl-sn-glycerol 3-phosphate => 1,2-Diacyl-sn-glycerol (ditetradec-7-enoyl, n-C14:1) + Phosphate  (periplasm)

106. Phosphatidate phosphatase (periplasmic, n-C16:1)
   H2O + 1,2-dihexadec-9-enoyl-sn-glycerol 3-phosphate => 1,2-Diacyl-sn-glycerol (dihexadec-9-enoyl, n-C16:1) + Phosphate  (periplasm)

107. Phosphatidate phosphatase (periplasmic, n-C18:1)
   H2O + 1,2-dioctadec-11-enoyl-sn-glycerol 3-phosphate => 1,2-Diacyl-sn-glycerol (dioctadec-11-enoyl, n-C18:1) + Phosphate  (periplasm)

108. Phosphatidylglycerol phosphate phosphatase (periplasm, n-C14:0), EC 3.1.3.27
   H2O + Phosphatidylglycerophosphate (didodecanoyl, n-C12:0) => Phosphatidylglycerol (didodecanoyl, n-C12:0) + Phosphate  (periplasm)

109. Phospholipase A1 (phosphatidylglycerol, n-C12:0) (periplasm)
   H2O + Phosphatidylglycerol (didodecanoyl, n-C12:0) => 2-Acyl-sn-glycero-3-phosphoglycerol (n-C12:0) + Dodecanoate (n-C12:0) + H+  (periplasm)

110. Phosphatidylglycerol phosphate phosphatase (periplasm, n-C14:0)
   H2O + Phosphatidylglycerophosphate (ditetradecanoyl, n-C14:0) => Phosphatidylglycerol (ditetradecanoyl, n-C14:0) + Phosphate  (periplasm)

111. Phospholipase A1 (phosphatidylglycerol, n-C14:0) (periplasm)
   H2O + Phosphatidylglycerol (ditetradecanoyl, n-C14:0) => 2-Acyl-sn-glycero-3-phosphoglycerol (n-C14:0) + H+ + Tetradecanoate (n-C14:0)  (periplasm)

112. Phosphatidylglycerol phosphate phosphatase (periplasm, n-C14:1)
   H2O + Phosphatidylglycerophosphate (ditetradec-7-enoyl, n-C14:1) => Phosphatidylglycerol (ditetradec-7-enoyl, n-C14:1) + Phosphate  (periplasm)

113. Phospholipase A1 (phosphatidylglycerol, n-C14:1) (periplasm)
   H2O + Phosphatidylglycerol (ditetradec-7-enoyl, n-C14:1) => 2-Acyl-sn-glycero-3-phosphoglycerol (n-C14:1) + H+ + Tetradecenoate (n-C14:1)  (periplasm)

114. Phosphatidylglycerol phosphate phosphatase (periplasm, n-C16:0), EC 3.1.3.27
   H2O + Phosphatidylglycerophosphate (dihexadecanoyl, n-C16:0) => Phosphatidylglycerol (dihexadecanoyl, n-C16:0) + Phosphate  (periplasm)

115. Phospholipase A1 (phosphatidylglycerol, n-C16:0) (periplasm)
   H2O + Phosphatidylglycerol (dihexadecanoyl, n-C16:0) => 2-Acyl-sn-glycero-3-phosphoglycerol (n-C16:0) + H+ + Hexadecanoate (n-C16:0)  (periplasm)

116. Phosphatidylglycerol phosphate phosphatase (periplasm, n-C16:1), EC 3.1.3.27
   H2O + Phosphatidylglycerophosphate (dihexadec-9-enoyl, n-C16:1) => Phosphatidylglycerol (dihexadec-9-enoyl, n-C16:1) + Phosphate  (periplasm)

117. Phospholipase A1 (phosphatidylglycerol, n-C16:1) (periplasm)
   H2O + Phosphatidylglycerol (dihexadec-9-enoyl, n-C16:1) => 2-Acyl-sn-glycero-3-phosphoglycerol (n-C16:1) + H+ + Hexadecenoate (n-C16:1)  (periplasm)

118. Phosphatidylglycerol phosphate phosphatase (periplasm, n-C18:0), EC 3.1.3.27
   H2O + Phosphatidylglycerophosphate (dioctadecanoyl, n-C18:0) => Phosphatidylglycerol (dioctadecanoyl, n-C18:0) + Phosphate  (periplasm)

119. Phospholipase A1 (phosphatidylglycerol, n-C18:0) (periplasm)
   H2O + Phosphatidylglycerol (dioctadecanoyl, n-C18:0) => 2-Acyl-sn-glycero-3-phosphoglycerol (n-C18:0) + H+ + Octadecanoate (n-C18:0)  (periplasm)

120. Phosphatidylglycerol phosphate phosphatase (periplasm, n-C18:1), EC 3.1.3.27
   H2O + Phosphatidylglycerophosphate (dioctadec-11-enoyl, n-C18:1) => Phosphatidylglycerol (dioctadec-11-enoyl, n-C18:1) + Phosphate  (periplasm)

121. Phospholipase A1 (phosphatidylglycerol, n-C18:1) (periplasm)
   H2O + Phosphatidylglycerol (dioctadec-11-enoyl, n-C18:1) => 2-Acyl-sn-glycero-3-phosphoglycerol (n-C18:1) + H+ + Octadecenoate (n-C18:1)  (periplasm)

122. Phospholipase A2 (phosphatidylglycerol, n-C18:1) (periplasm)
   H2O + Phosphatidylglycerol (dioctadec-11-enoyl, n-C18:1) => 1-Acyl-sn-glycero-3-phosphoglycerol (n-C18:1) + H+ + Octadecenoate (n-C18:1)  (periplasm)

123. Lysophospholipase L1 (2-acylglycerophosphoglycerol, n-C18:1) (periplasm)
   1-Acyl-sn-glycero-3-phosphoglycerol (n-C18:1) + H2O => Glycerophosphoglycerol + H+ + Octadecenoate (n-C18:1)  (periplasm)
   Genes: WP_058599436.1

124. Phospholipase A1 (phosphatidylethanolamine, n-C12:0) (periplasm)
   H2O + Phosphatidylethanolamine (didodecanoyl, n-C12:0) => 2-Acyl-sn-glycero-3-phosphoethanolamine (n-C12:0) + Dodecanoate (n-C12:0) + H+  (periplasm)

125. Phospholipase A1 (phosphatidylethanolamine, n-C14:0) (periplasm)
   H2O + Phosphatidylethanolamine (ditetradecanoyl, n-C14:0) => 2-Acyl-sn-glycero-3-phosphoethanolamine (n-C14:0) + H+ + Tetradecanoate (n-C14:0)  (periplasm)

126. Phospholipase A1 (phosphatidylethanolamine, n-C14:1) (periplasm)
   H2O + Phosphatidylethanolamine (ditetradec-7-enoyl, n-C14:1) => 2-Acyl-sn-glycero-3-phosphoethanolamine (n-C14:1) + H+ + Tetradecenoate (n-C14:1)  (periplasm)

127. Phospholipase A1 (phosphatidylethanolamine, n-C16:1) (periplasm)
   H2O + Phosphatidylethanolamine (dihexadec-9enoyl, n-C16:1) => 2-Acyl-sn-glycero-3-phosphoethanolamine (n-C16:1) + H+ + Hexadecenoate (n-C16:1)  (periplasm)

128. Phospholipase A1 (phosphatidylethanolamine, n-C18:1) (periplasm)
   H2O + Phosphatidylethanolamine (dioctadec-11-enoyl, n-C18:1) => 2-Acyl-sn-glycero-3-phosphoethanolamine (n-C18:1) + H+ + Octadecenoate (n-C18:1)  (periplasm)

129. Phospholipase A2 (phosphatidate, n-C12:0) (periplasm), EC 3.1.1.4
   H2O + 1,2-didodecanoyl-sn-glycerol 3-phosphate => 1-dodecanoyl-sn-glycerol 3-phosphate + Dodecanoate (n-C12:0) + H+  (periplasm)

130. Lysophospholipase L1 (2-acylglycerophosphotidate, n-C12:0) (periplasm), EC 3.1.1.5
   1-dodecanoyl-sn-glycerol 3-phosphate + H2O => Dodecanoate (n-C12:0) + Glycerol 3-phosphate + H+  (periplasm)
   Genes: WP_058599436.1

131. Phospholipase A2 (phosphatidate, n-C14:0) (periplasm), EC 3.1.1.4
   H2O + 1,2-ditetradecanoyl-sn-glycerol 3-phosphate => 1-tetradecanoyl-sn-glycerol 3-phosphate + H+ + Tetradecanoate (n-C14:0)  (periplasm)

132. Lysophospholipase L1 (2-acylglycerophosphotidate, n-C14:0) (periplasm), EC 3.1.1.5
   1-tetradecanoyl-sn-glycerol 3-phosphate + H2O => Glycerol 3-phosphate + H+ + Tetradecanoate (n-C14:0)  (periplasm)
   Genes: WP_058599436.1

133. Phospholipase A2 (phosphatidate, n-C16:0) (periplasm), EC 3.1.1.4
   H2O + 1,2-dihexadecanoyl-sn-glycerol 3-phosphate => 1-hexadecanoyl-sn-glycerol 3-phosphate + H+ + Hexadecanoate (n-C16:0)  (periplasm)

134. Lysophospholipase L1 (2-acylglycerophosphotidate, n-C16:0) (periplasm), EC 3.1.1.5
   1-hexadecanoyl-sn-glycerol 3-phosphate + H2O => Glycerol 3-phosphate + H+ + Hexadecanoate (n-C16:0)  (periplasm)
   Genes: WP_058599436.1

135. Phospholipase A2 (phosphatidate, n-C16:1) (periplasm)
   H2O + 1,2-dihexadec-9-enoyl-sn-glycerol 3-phosphate => 1-hexadec-9-enoyl-sn-glycerol 3-phosphate + H+ + Hexadecenoate (n-C16:1)  (periplasm)

136. Lysophospholipase L1 (2-acylglycerophosphotidate, n-C16:1) (periplasm)
   1-hexadec-9-enoyl-sn-glycerol 3-phosphate + H2O => Glycerol 3-phosphate + H+ + Hexadecenoate (n-C16:1)  (periplasm)
   Genes: WP_058599436.1

137. Phospholipase A2 (phosphatidate, n-C18:0) (periplasm), EC 3.1.1.4
   H2O + 1,2-dioctadecanoyl-sn-glycerol 3-phosphate => 1-octadecanoyl-sn-glycerol 3-phosphate + H+ + Octadecanoate (n-C18:0)  (periplasm)

138. Lysophospholipase L1 (2-acylglycerophosphotidate, n-C18:0) (periplasm), EC 3.1.1.5
   1-octadecanoyl-sn-glycerol 3-phosphate + H2O => Glycerol 3-phosphate + H+ + Octadecanoate (n-C18:0)  (periplasm)
   Genes: WP_058599436.1

139. Phospholipase A2 (phosphatidate, n-C18:1) (periplasm)
   H2O + 1,2-dioctadec-11-enoyl-sn-glycerol 3-phosphate => 1-octadec-11-enoyl-sn-glycerol 3-phosphate + H+ + Octadecenoate (n-C18:1)  (periplasm)

140. Lysophospholipase L1 (2-acylglycerophosphotidate, n-C18:1) (periplasm)
   1-octadec-11-enoyl-sn-glycerol 3-phosphate + H2O => Glycerol 3-phosphate + H+ + Octadecenoate (n-C18:1)  (periplasm)
   Genes: WP_058599436.1

141. Phospholipase A2 (phosphatidylethanolamine, n-C16:0) (periplasm)
   H2O + Phosphatidylethanolamine (dihexadecanoyl, n-C16:0) => 1-Acyl-sn-glycero-3-phosphoethanolamine (n-C16:0) + H+ + Hexadecanoate (n-C16:0)  (periplasm)

142. Lysophospholipase L1 (2-acylglycerophosphoethanolamine, n-C16:0) (periplasm)
   1-Acyl-sn-glycero-3-phosphoethanolamine (n-C16:0) + H2O => Sn-Glycero-3-phosphoethanolamine + H+ + Hexadecanoate (n-C16:0)  (periplasm)
   Genes: WP_058599436.1

143. Phospholipase A2 (phosphatidylethanolamine, n-C18:0) (periplasm)
   H2O + Phosphatidylethanolamine (dioctadecanoyl, n-C18:0) => 1-Acyl-sn-glycero-3-phosphoethanolamine (n-C18:0) + H+ + Octadecanoate (n-C18:0)  (periplasm)

144. Lysophospholipase L1 (2-acylglycerophosphoethanolamine, n-C18:0) (periplasm)
   1-Acyl-sn-glycero-3-phosphoethanolamine (n-C18:0) + H2O => Sn-Glycero-3-phosphoethanolamine + H+ + Octadecanoate (n-C18:0)  (periplasm)
   Genes: WP_058599436.1

145. Sulfite reductase
   5 H+ + 3 NADH + Sulfite => 3 H2O + Hydrogen sulfide + 3 NAD+  (cytosol)

Genes: WP_058600142.1, WP_082640520.1, WP_026358398.1, WP_058598614.1, WP_058601975.1, WP_058598290.1, WP_058598708.1, WP_058600025.1, WP_058598379.1, WP_058599410.1, WP_058598386.1, WP_058600251.1, WP_058599436.1, WP_082684542.1, WP_082684568.1, WP_058600976.1, WP_058599792.1, WP_058599820.1, WP_058599819.1